EMBL GEMs Parvularcula oceani JLT2013: Tyrosine, Tryptophan, and Phenylalanine Metabolism
Organism: Parvularcula oceani JLT2013
20 reactions and 19 genes.
The model file names no subsystems; reactions are grouped by the subsystem or pathway that their identifiers have in BiGG, VMH, KEGG or MetaCyc, so a group may be only a fragment of its pathway.

- D-Erythrose 4-phosphate + H2O + Phosphoenolpyruvate → 2-Dehydro-3-deoxy-D-arabino-heptonate 7-phosphate + Phosphate in the cytosol. 3-deoxy-D-arabino-heptulosonate 7-phosphate synthetase (EC 2.5.1.54), encoded by WP_031549447.1.
- 2-Dehydro-3-deoxy-D-arabino-heptonate 7-phosphate → 3-Dehydroquinate + Phosphate in the cytosol. 3-dehydroquinate synthase (EC 4.2.3.4), encoded by WP_081871580.1.
- 3-Dehydroquinate → 3-Dehydroshikimate + H2O in the cytosol. 3-dehydroquinate dehydratase, irreversible (EC 4.2.1.10), encoded by WP_031551046.1.
- 3-Dehydroshikimate + H+ + Nicotinamide adenine dinucleotide phosphate - reduced ⇌ Nicotinamide adenine dinucleotide phosphate + Shikimate in the cytosol. Shikimate dehydrogenase (EC 1.1.1.282), encoded by WP_031550461.1.
- ATP + Shikimate → ADP + H+ + Shikimate 5-phosphate in the cytosol. Shikimate kinase (EC 2.7.1.71), encoded by WP_031553723.1.
- Phosphoenolpyruvate + Shikimate 5-phosphate ⇌ 5-O-(1-Carboxyvinyl)-3-phosphoshikimate + Phosphate in the cytosol. 3-phosphoshikimate 1-carboxyvinyltransferase (EC 2.5.1.19), encoded by WP_031555364.1.
- 5-O-(1-Carboxyvinyl)-3-phosphoshikimate → Chorismate + Phosphate in the cytosol. Chorismate synthase (EC 4.2.3.5), encoded by WP_031552806.1.
- Chorismate + L-Glutamine → Anthranilate + L-Glutamate + H+ + Pyruvate in the cytosol. Anthranilate synthase (EC 4.1.3.27), encoded by WP_031555150.1 and WP_031555232.1.
- Anthranilate + 5-Phospho-alpha-D-ribose 1-diphosphate → Diphosphate + N-(5-Phospho-D-ribosyl)anthranilate in the cytosol. Anthranilate phosphoribosyltransferase (EC 2.4.2.18), encoded by WP_031555230.1.
- N-(5-Phospho-D-ribosyl)anthranilate → 1-(2-Carboxyphenylamino)-1-deoxy-D-ribulose 5-phosphate in the cytosol. Phosphoribosylanthranilate isomerase (irreversible) (EC 5.3.1.24), encoded by WP_031550217.1.
- 1-(2-Carboxyphenylamino)-1-deoxy-D-ribulose 5-phosphate + H+ → C'-(3-Indolyl)-glycerol 3-phosphate + CO2 + H2O in the cytosol. Indole-3-glycerol-phosphate synthase (EC 4.1.1.48), encoded by WP_031555228.1.
- C'-(3-Indolyl)-glycerol 3-phosphate + L-Serine → Glyceraldehyde 3-phosphate + H2O + L-Tryptophan in the cytosol. Tryptophan synthase (indoleglycerol phosphate) (EC 4.2.1.20), encoded by WP_031550101.1 and WP_031550220.1.
- C'-(3-Indolyl)-glycerol 3-phosphate → Glyceraldehyde 3-phosphate + Indole in the cytosol. Tryptophan synthase (indoleglycerol phosphate) (EC 4.2.1.20), encoded by WP_031550101.1.
- Indole + L-Serine → H2O + L-Tryptophan in the cytosol. Tryptophan synthase (indole) (EC 4.2.1.20), encoded by WP_031550220.1.
- 2-Oxoglutarate + L-Phenylalanine ⇌ L-Glutamate + Phenylpyruvate in the cytosol. Phenylalanine transaminase (EC 2.6.1.9), encoded by WP_031548937.1 or WP_031551252.1 or WP_031552490.1 or WP_036767311.1.
- 2-Oxoglutarate + L-Tyrosine ⇌ 3-(4-Hydroxyphenyl)pyruvate + L-Glutamate in the cytosol. Tyrosine transaminase (EC 2.6.1.1, 2.6.1.5, 2.6.1.57), encoded by WP_031551252.1 or WP_031552490.1 or WP_036767311.1.
- Coenzyme A + Phenylpyruvate + Ferredoxin (oxidized form 4:2) ⇌ CO2 + H+ + Phenylacetyl-CoA + Ferredoxin (reduced form 4:2) in the cytosol. Indolepyruvate ferredoxin oxidoreductase (phenylpyvurate), no gene assigned.
- Chorismate → Prephenate in the cytosol. Chorismate mutase (EC 5.4.99.5), no gene assigned.
- Nicotinamide adenine dinucleotide + Prephenate → 3-(4-Hydroxyphenyl)pyruvate + CO2 + Nicotinamide adenine dinucleotide - reduced in the cytosol. Prephenate dehydrogenase (EC 1.3.1.12), encoded by WP_031555364.1.
- H+ + Prephenate → CO2 + H2O + Phenylpyruvate in the cytosol. Prephenate dehydratase (EC 4.2.1.91), encoded by WP_031554693.1.

Genes: WP_031555230.1, WP_031555150.1, WP_031555232.1, WP_031552806.1, WP_031549447.1, WP_081871580.1, WP_031551046.1, WP_031555228.1, WP_031548937.1, WP_031551252.1, WP_031552490.1, WP_036767311.1, WP_031555364.1, WP_031554693.1, WP_031550217.1, WP_031550461.1, WP_031553723.1, WP_031550101.1, WP_031550220.1